One subsystem of AGORA2 Faecalibacterium prausnitzii ERR2221188, a genome-scale metabolic model of Faecalibacterium prausnitzii ERR2221188, version 2.01: 4 reactions and 5 genes.

1. GTP diphosphokinase, EC 2.7.6.5
   ATP + GTP -> AMP + Guanosine 3-diphosphate 5-triphosphate + H+  (cytosol)
   Genes: ERR2221188.contigs.RAST.CDS.1295 or ERR2221188.contigs.RAST.CDS.2194

2. 5-Nucleotidase (dTMP), EC 3.1.3.35, 3.1.3.5, 3.1.3.89
   H2O + NMN -> phosphate + N-Ribosylnicotinamide  (cytosol)
   Genes: ERR2221188.contigs.RAST.CDS.2797 or ERR2221188.contigs.RAST.CDS.2617

3. Riboflavin Kinase, EC 2.7.1.26
   ATP + Riboflavin -> ADP + FMN + H+  (cytosol)
   Genes: ERR2221188.contigs.RAST.CDS.1184 and ERR2221188.contigs.RAST.CDS.1184

4. FMN Adenylyltransferase, EC 2.7.7.2
   ATP + FMN + H+ -> FAD + Diphosphate  (cytosol)
   Genes: ERR2221188.contigs.RAST.CDS.1184 and ERR2221188.contigs.RAST.CDS.1184

Genes: ERR2221188.contigs.RAST.CDS.1184, ERR2221188.contigs.RAST.CDS.1295, ERR2221188.contigs.RAST.CDS.2194, ERR2221188.contigs.RAST.CDS.2797, ERR2221188.contigs.RAST.CDS.2617

Subsystem: Vitamin B2 metabolism